MapMan bin: Vesicle trafficking > post-Golgi trafficking > clathrin coated vesicle (CCV) machinery > AP-3 cargo adaptor complex
Species: Carica papaya
Database: MapMan bin assignment (PLAZA 5.0)
Identifier: 22.3.1.4
Parent bin: Vesicle trafficking > post-Golgi trafficking > clathrin coated vesicle (CCV) machinery
Child terms with annotated genes: Vesicle trafficking > post-Golgi trafficking > clathrin coated vesicle (CCV) machinery > AP-3 cargo adaptor complex > large subunit delta (AP3D) (1); Vesicle trafficking > post-Golgi trafficking > clathrin coated vesicle (CCV) machinery > AP-3 cargo adaptor complex > large subunit beta (AP3B) (1); Vesicle trafficking > post-Golgi trafficking > clathrin coated vesicle (CCV) machinery > AP-3 cargo adaptor complex > medium subunit mu (AP3M) (1); Vesicle trafficking > post-Golgi trafficking > clathrin coated vesicle (CCV) machinery > AP-3 cargo adaptor complex > small subunit sigma (AP3S) (2)

Vesicle trafficking > post-Golgi trafficking > clathrin coated vesicle (CCV) machinery > AP-3 cargo adaptor complex > large subunit delta (AP3D) (1):
Cpa.g.sc3.486

Vesicle trafficking > post-Golgi trafficking > clathrin coated vesicle (CCV) machinery > AP-3 cargo adaptor complex > large subunit beta (AP3B) (1):
Cpa.g.sc1.417

Vesicle trafficking > post-Golgi trafficking > clathrin coated vesicle (CCV) machinery > AP-3 cargo adaptor complex > medium subunit mu (AP3M) (1):
Cpa.g.sc48.192

Vesicle trafficking > post-Golgi trafficking > clathrin coated vesicle (CCV) machinery > AP-3 cargo adaptor complex > small subunit sigma (AP3S) (2):
- Cpa.g.sc523.2
- Cpa.g.sc6.113
